Hyaluronan biosynthesis in Camelus dromedarius

Class: Glycan biosynthesis. Proteins placed by automatic annotation (unreviewed entries).

Member: hyaluronan synthase (EC 2.4.1.212). Genes: Cadr_000022753 (A0A5N4CFZ6), Cadr_000022752 (A0A5N4CG32)
  N-acetyl-beta-D-glucosaminyl-(1->4)-[hyaluronan](n) + UDP-alpha-D-glucuronate = [hyaluronan](n+1) + UDP + H(+) [RHEA:12528]
  [hyaluronan](n) + UDP-N-acetyl-alpha-D-glucosamine = N-acetyl-beta-D-glucosaminyl-(1->4)-[hyaluronan](n) + UDP + H(+) [RHEA:20465]
Member: hyaluronan synthase (EC 2.4.1.212). Genes: Cadr_000022754 (A0A5N4CHI7)
  [hyaluronan](n) + UDP-N-acetyl-alpha-D-glucosamine = N-acetyl-beta-D-glucosaminyl-(1->4)-[hyaluronan](n) + UDP + H(+) [RHEA:20465]
  N-acetyl-beta-D-glucosaminyl-(1->4)-[hyaluronan](n) + UDP-alpha-D-glucuronate = [hyaluronan](n+1) + UDP + H(+) [RHEA:12528]
